Tyrosine, Tryptophan, and Phenylalanine Metabolism in Vibrio anguillarum 775
Subsystem of EMBL GEMs Vibrio anguillarum 775, a genome-scale metabolic model of Vibrio anguillarum 775. It holds 21 reactions and 19 genes.
The model file names no subsystems; reactions are grouped by the subsystem or pathway that their identifiers have in BiGG, VMH, KEGG or MetaCyc, so a group may be only a fragment of its pathway.

1. 3-deoxy-D-arabino-heptulosonate 7-phosphate synthetase, EC 2.5.1.54
   D-Erythrose 4-phosphate + H2O + Phosphoenolpyruvate => 2-Dehydro-3-deoxy-D-arabino-heptonate 7-phosphate + Phosphate  (cytosol)
   Genes: WP_010319158.1 or aroG [WP_013868087_1] or WP_041945930.1

2. 3-dehydroquinate synthase, EC 4.2.3.4
   2-Dehydro-3-deoxy-D-arabino-heptonate 7-phosphate => 3-Dehydroquinate + Phosphate  (cytosol)
   Genes: WP_026027894.1

3. 3-dehydroquinate dehydratase, irreversible, EC 4.2.1.10
   3-Dehydroquinate => 3-Dehydroshikimate + H2O  (cytosol)
   Genes: aroQ [WP_013855811_1]

4. Shikimate dehydrogenase, EC 1.1.1.282
   3-Dehydroshikimate + H+ + Nicotinamide adenine dinucleotide phosphate - reduced <=> Nicotinamide adenine dinucleotide phosphate + Shikimate  (cytosol)
   Genes: aroE [WP_013855524_1]

5. Shikimate kinase, EC 2.7.1.71
   ATP + Shikimate => ADP + H+ + Shikimate 5-phosphate  (cytosol)
   Genes: aroK [WP_010317691_1]

6. 3-phosphoshikimate 1-carboxyvinyltransferase, EC 2.5.1.19
   Phosphoenolpyruvate + Shikimate 5-phosphate <=> 5-O-(1-Carboxyvinyl)-3-phosphoshikimate + Phosphate  (cytosol)
   Genes: aroA [WP_029189739_1]

7. Chorismate synthase, EC 4.2.3.5
   5-O-(1-Carboxyvinyl)-3-phosphoshikimate => Chorismate + Phosphate  (cytosol)
   Genes: WP_041945924.1

8. Anthranilate synthase, EC 4.1.3.27
   Chorismate + L-Glutamine => Anthranilate + L-Glutamate + H+ + Pyruvate  (cytosol)
   Genes: WP_013857141.1 and trpD [WP_013857143_1]

9. Anthranilate phosphoribosyltransferase, EC 2.4.2.18
   Anthranilate + 5-Phospho-alpha-D-ribose 1-diphosphate => Diphosphate + N-(5-Phospho-D-ribosyl)anthranilate  (cytosol)
   Genes: trpD [WP_013857143_1]

10. Phosphoribosylanthranilate isomerase (irreversible), EC 5.3.1.24
   N-(5-Phospho-D-ribosyl)anthranilate => 1-(2-Carboxyphenylamino)-1-deoxy-D-ribulose 5-phosphate  (cytosol)
   Genes: WP_013857144.1

11. Indole-3-glycerol-phosphate synthase, EC 4.1.1.48
   1-(2-Carboxyphenylamino)-1-deoxy-D-ribulose 5-phosphate + H+ => C'-(3-Indolyl)-glycerol 3-phosphate + CO2 + H2O  (cytosol)
   Genes: WP_013857144.1

12. Tryptophan synthase (indoleglycerol phosphate), EC 4.2.1.20
   C'-(3-Indolyl)-glycerol 3-phosphate + L-Serine => Glyceraldehyde 3-phosphate + H2O + L-Tryptophan  (cytosol)
   Genes: trpB [WP_013857145_1] and WP_013857146.1

13. Tryptophan synthase (indoleglycerol phosphate), EC 4.2.1.20
   C'-(3-Indolyl)-glycerol 3-phosphate => Glyceraldehyde 3-phosphate + Indole  (cytosol)
   Genes: trpB [WP_013857145_1] and WP_013857146.1

14. Tryptophan synthase (indole), EC 4.2.1.20
   Indole + L-Serine => H2O + L-Tryptophan  (cytosol)
   Genes: trpB [WP_013857145_1] and WP_013857146.1

15. Phenylalanine transaminase, EC 2.6.1.9
   2-Oxoglutarate + L-Phenylalanine <=> L-Glutamate + Phenylpyruvate  (cytosol)
   Genes: WP_010319931.1 or WP_013856755.1 or WP_013868117.1

16. Tyrosine transaminase, EC 2.6.1.1, 2.6.1.5, 2.6.1.57
   2-Oxoglutarate + L-Tyrosine <=> 3-(4-Hydroxyphenyl)pyruvate + L-Glutamate  (cytosol)
   Genes: WP_013856755.1 or WP_013868117.1

17. Indolepyruvate ferredoxin oxidoreductase (hydroxyphenylpyvurate)
   3-(4-Hydroxyphenyl)pyruvate + Coenzyme A + Ferredoxin (oxidized form 4:2) <=> CO2 + H+ + 4 Hydroxyphenylacetyl CoA C29H42N7O18P3S + Ferredoxin (reduced form 4:2)  (cytosol)

18. Indolepyruvate ferredoxin oxidoreductase (phenylpyvurate)
   Coenzyme A + Phenylpyruvate + Ferredoxin (oxidized form 4:2) <=> CO2 + H+ + Phenylacetyl-CoA + Ferredoxin (reduced form 4:2)  (cytosol)

19. Chorismate mutase, EC 5.4.99.5
   Chorismate => Prephenate  (cytosol)
   Genes: WP_013857543.1 or pheA [WP_026028348_1]

20. Prephenate dehydrogenase, EC 1.3.1.12
   Nicotinamide adenine dinucleotide + Prephenate => 3-(4-Hydroxyphenyl)pyruvate + CO2 + Nicotinamide adenine dinucleotide - reduced  (cytosol)
   Genes: WP_013857543.1

21. Prephenate dehydratase, EC 4.2.1.91
   H+ + Prephenate => CO2 + H2O + Phenylpyruvate  (cytosol)
   Genes: pheA [WP_026028348_1]